Fatty acid biosynthesis in unclassified Olsenella (metagenomic species pangenome msp_1401c)
Subsystem of Gut microbiome atlas model msp_1401c, a genome-scale metabolic model of unclassified Olsenella (metagenomic species pangenome msp_1401c). It holds 30 reactions.
The model file names no subsystems; reactions are grouped by the subsystem or pathway that their identifiers have in BiGG, VMH, KEGG or MetaCyc, so a group may be only a fragment of its pathway.

1. Acetyl-CoA:carbon-dioxide ligase (ADP-forming) (rxn00533), EC 6.4.1.2
   ATP + Acetyl-CoA + H2CO3 <-> ADP + Phosphate + H+ + Malonyl-CoA  (cytosol)

2. Palmitate:CoA ligase (AMP-forming) (rxn00947), EC 6.2.1.3
   ATP + CoA + H+ + Palmitate -> PPi + AMP + Palmitoyl-CoA  (cytosol)

3. Butyryl-[acyl-carrier protein]:malonyl-CoA (rxn05322), EC 1.3.1.9, 2.3.1.86
   NADH + H+ + But-2-enoyl-[acyl-carrier protein] -> NAD + Butyryl-ACP  (cytosol)

4. butyryl-[acyl-carrier protein]:malonyl-[acyl-carrier-protein] (rxn05346), EC 2.3.1.41, 2.3.1.85, 2.3.1.86, 2.3.1.179, 2.3.1.180
   H+ + Butyryl-ACP + Malonyl-acyl-carrierprotein- -> CO2 + 3-Oxohexanoyl-[acp] + ACP  (cytosol)

5. (3R)-3-Hydroxyhexanoyl-[acyl-carrier-protein]:NADP+ oxidoreductase (rxn05337), EC 1.1.1.100, 2.3.1.85, 2.3.1.86
   NADPH + H+ + 3-Oxohexanoyl-[acp] -> NADP + D-3-Hydroxyhexanoyl-[acp]  (cytosol)

6. Tetradecanoyl-[acyl-carrier protein]:malonyl-CoA (rxn05323), EC 1.3.1.9, 2.3.1.86
   NADH + H+ + (2E)-Tetradecenoyl-[acp] -> NAD + Myristoyl-ACP  (cytosol)

7. Tetradecanoyl-[acyl-carrier protein]:malonyl-[acyl-carrier-protein] (rxn05344), EC 2.3.1.41, 2.3.1.85, 2.3.1.86, 2.3.1.179, 2.3.1.180
   H+ + Myristoyl-ACP + Malonyl-acyl-carrierprotein- -> CO2 + 3-oxohexadecanoyl-acp + ACP  (cytosol)

8. (3R)-3-Hydroxypalmitoyl-[acyl-carrier-protein]:NADP+ oxidoreductase (rxn05336), EC 1.1.1.100, 2.3.1.85, 2.3.1.86
   NADPH + H+ + 3-oxohexadecanoyl-acp -> NADP + R-3-hydroxypalmitoyl-acyl-carrierprotein-  (cytosol)

9. Dodecanoyl-[acyl-carrier protein]:malonyl-CoA (rxn05324), EC 1.3.1.9, 2.3.1.86
   NADH + H+ + (2E)-Dodecenoyl-[acp] -> NAD + Dodecanoyl-ACP  (cytosol)

10. dodecanoyl-[acyl-carrier-protein]:malonyl-[acyl-carrier-protein] (rxn05345), EC 2.3.1.41, 2.3.1.85, 2.3.1.86, 2.3.1.179, 2.3.1.180
   H+ + Dodecanoyl-ACP + Malonyl-acyl-carrierprotein- -> CO2 + 3-oxotetradecanoyl-acp + ACP  (cytosol)

11. (3R)-3-Hydroxytetradecanoyl-[acyl-carrier-protein]:NADP+ (rxn05342), EC 1.1.1.100, 2.3.1.85, 2.3.1.86
   NADPH + H+ + 3-oxotetradecanoyl-acp -> NADP + HMA  (cytosol)

12. Dodecanoyl-[acyl-carrier-protein] hydrolase (rxn06556), EC 3.1.2.21, 3.1.2.14
   H2O + Dodecanoyl-ACP -> H+ + ddca + ACP  (cytosol)

13. Octanoyl-[acyl-carrier protein]:malonyl-CoA (rxn05325), EC 1.3.1.9, 2.3.1.86
   NADH + H+ + (2E)-Octenoyl-[acp] -> NAD + Octanoyl-ACP  (cytosol)

14. Octanoyl-[acyl-carrier protein]:malonyl-[acyl-carrier-protein] (rxn05343), EC 2.3.1.41, 2.3.1.85, 2.3.1.86, 2.3.1.179, 2.3.1.180
   H+ + Octanoyl-ACP + Malonyl-acyl-carrierprotein- -> CO2 + 3-oxodecanoyl-acp + ACP  (cytosol)

15. (3R)-3-Hydroxydecanoyl-[acyl-carrier-protein]:NADP+ oxidoreductase (rxn05338), EC 1.1.1.100, 2.3.1.85, 2.3.1.86
   NADPH + H+ + 3-oxodecanoyl-acp -> NADP + (R)-3-Hydroxydecanoyl-[acyl-carrier protein]  (cytosol)

16. fatty-acyl-ACP hydrolase (rxn08438), EC 3.1.2.14, 3.1.2.-
   H2O + Octanoyl-ACP -> H+ + octanoate + ACP  (cytosol)

17. Hexanoyl-[acyl-carrier protein]:malonyl-CoA (rxn05326), EC 1.3.1.9, 2.3.1.86
   NADH + H+ + (2E)-Hexenoyl-[acp] -> NAD + Hexanoyl-ACP  (cytosol)

18. hexanoyl-[acyl-carrier protein]:malonyl-[acyl-carrier-protein] (rxn05350), EC 2.3.1.41, 2.3.1.85, 2.3.1.86, 2.3.1.179, 2.3.1.180
   H+ + Hexanoyl-ACP + Malonyl-acyl-carrierprotein- -> CO2 + 3-oxooctanoyl-acp + ACP  (cytosol)

19. (3R)-3-Hydroxyoctanoyl-[acyl-carrier-protein]:NADP+ oxidoreductase (rxn05341), EC 1.1.1.100, 2.3.1.85, 2.3.1.86
   NADPH + H+ + 3-oxooctanoyl-acp -> NADP + (R)-3-Hydroxyoctanoyl-[acyl-carrier protein]  (cytosol)

20. Decanoyl-[acyl-carrier protein]:malonyl-CoA (rxn05327), EC 1.3.1.9, 2.3.1.86
   NADH + H+ + (2E)-Decenoyl-[acp] -> NAD + Decanoyl-ACP  (cytosol)

21. Decanoyl-[acyl-carrier protein]:malonyl-[acyl-carrier-protein] (rxn05348), EC 2.3.1.41, 2.3.1.85, 2.3.1.86, 2.3.1.179, 2.3.1.180
   H+ + Decanoyl-ACP + Malonyl-acyl-carrierprotein- -> CO2 + 3-oxododecanoyl-acp + ACP  (cytosol)

22. (3R)-3-Hydroxydodecanoyl-[acyl-carrier-protein]:NADP+ oxidoreductase (rxn05340), EC 1.1.1.100, 2.3.1.85, 2.3.1.86
   NADPH + H+ + 3-oxododecanoyl-acp -> NADP + D-3-Hydroxydodecanoyl-[acp]  (cytosol)

23. fatty-acyl-ACP hydrolase (rxn08433), EC 3.1.2.14, 3.1.2.-
   H2O + Decanoyl-ACP -> H+ + Decanoate + ACP  (cytosol)

24. Hexadecanoyl-[acyl-carrier protein]:malonyl-CoA (rxn05328), EC 1.3.1.9, 2.3.1.86
   NADH + H+ + (2E)-Hexadecenoyl-[acp] -> NAD + hexadecanoyl-acp  (cytosol)

25. (3R)-3-Hydroxybutanoyl-[acyl-carrier protein]:NADP+ oxidoreductase (rxn05339), EC 1.1.1.100, 2.3.1.85, 2.3.1.86
   NADP + (R)-3-Hydroxybutanoyl-[acyl-carrier protein] <-> NADPH + H+ + Acetoacetyl-ACP  (cytosol)

26. Acyl-[acyl-carrier-protein]:malonyl-[acyl-carrier-protein] (rxn05347), EC 2.3.1.41, 2.3.1.85, 2.3.1.86, 2.3.1.179, 2.3.1.180
   H+ + Malonyl-acyl-carrierprotein- + Acetyl-ACP -> CO2 + Acetoacetyl-ACP + ACP  (cytosol)

27. Oleoyl-[acyl-carrier-protein] hydrolase (rxn06251), EC 3.1.2.14
   H2O + Octadecenoyl-ACP -> H+ + Oleate + ACP  (cytosol)

28. 3oxoacyl-acp reductase (c18:0) (rxn07577), EC 1.1.1.100
   NADPH + H+ + 3-Oxostearoyl-[acp] -> NADP + 3-Hydroxystearoyl-[acp]  (cytosol)

29. rxn07579, EC 1.3.1.-
   NADH + H+ + (2E)-Octadecenoyl-[acp] -> NAD + Stearoyl-[acyl-carrier protein]  (cytosol)

30. fatty-acyl-ACP hydrolase (rxn09456), EC 3.1.2.14
   H2O + Octadecanoyl-ACP -> H+ + ocdca + ACP  (cytosol)